Glycine, serine, alanine, and threonine metabolism in Tenacibaculum soleae UCD KL19
Subsystem of EMBL GEMs Tenacibaculum soleae UCD KL19, a genome-scale metabolic model of Tenacibaculum soleae UCD KL19. It holds 3 reactions and 2 genes.
The model file names no subsystems; reactions are grouped by the subsystem or pathway that their identifiers have in BiGG, VMH, KEGG or MetaCyc, so a group may be only a fragment of its pathway.

- L-2-Amino-3-oxobutanoate + CoA => Acetyl-CoA + Glycine in the cytosol. Glycine C acetyltransferase  irreversible (EC 2.3.1.37), encoded by WP_068702522.1.
- L-Allo-threonine => Acetaldehyde + Glycine in the cytosol. L-allo-Threonine Aldolase (EC 4.1.2.5), encoded by WP_068705859.1.
- L-Threonine => Acetaldehyde + Glycine in the cytosol. Threonine aldolase (EC 4.1.2.5), encoded by WP_068705859.1.